EMBL GEMs Herbaspirillum hiltneri N3: 4 hydroxyphenylacetate catabolism
Organism: Herbaspirillum hiltneri N3
6 reactions and 2 genes.
The model file names no subsystems; reactions are grouped by the subsystem or pathway that their identifiers have in BiGG, VMH, KEGG or MetaCyc, so a group may be only a fragment of its pathway.

reaction | equation | compartment | EC | gene rule | PMID
DHPDO: 3 4 dihydroxyphenylacetate 2 3 dioxygenase | O2 + 3-4-Dihydroxyphenylacetate -> H+ + 2-Hydroxy-5-carboxymethylmuconate-Semialdehyde | cytosol | 1.13.11.15 | - | -
CMCMSAD: 4 carboxy 2 hydroxymuconate 6 semialdehyde dehydrogenase | H2O + NAD+ + 2-Hydroxy-5-carboxymethylmuconate-Semialdehyde -> 2 H+ + NADH + 5-Carboxymethyl-2-hydroxymuconate | cytosol | 1.2.1.60 | WP_053200206.1 | -
CMHMI: 5 carboxymethyl 2 hydroxymuconate delta isomerase | 5-Carboxymethyl-2-hydroxymuconate -> 5-Carboxy-2-oxohept-3-enedioate | cytosol | 5.3.3.10 | - | -
OPTCCL: 5 carboxy 2 oxohept 3 enedioate decarboxylation | H+ + 5-Carboxy-2-oxohept-3-enedioate -> CO2 + 2-Hydroxyhepta-2-4-dienedioate | cytosol | - | WP_053196195.1 | -
2HH24DDH: 2hh24dd hydratase | H2O + 2-Hydroxyhepta-2-4-dienedioate -> 4-Hydroxy-2-ketopimelate | cytosol | - | - | -
4H2KPILY: 4h2kpi Lyase | 4-Hydroxy-2-ketopimelate -> Pyruvate + Succinic semialdehyde | cytosol | 4.1.2.52 | - | -